A KEGG organism pathway
Organism: Acidiferrobacter sp. SPIII_3 (Prokaryotes > Bacteria > other Gammaproteobacteria > Acidiferrobacter)
Derived from the reference map by orthology, which does not show that the pathway is active here.

## Reactions
  Trinitrotoluene => 4-Hydroxylamino-2,6-dinitrotoluene. Trinitrotoluene + 2 NADPH + 2 H+ <=> 4-Hydroxylamino-2,6-dinitrotoluene + 2 NADP+ + H2O (R08014, EC 1.-.-.-). Catalysed by N-ethylmaleimide reductase: C4901_05335.
  2,4-Diamino-6-nitrotoluene <=> 2,4-Diamino-6-hydroxylaminotoluene (R08034, EC 1.12.99.6). Catalysed by hydrogenase large subunit: C4901_12255; hydrogenase small subunit: C4901_12260; uptake hydrogenase small subunit: C4901_12280; uptake hydrogenase large subunit: C4901_12275.
  2,4-Diamino-6-hydroxylaminotoluene <=> 2,4,6-Triaminotoluene (R08035, EC 1.8.1.22). Catalysed by dissimilatory sulfite reductase alpha subunit: dsrA (C4901_06765); dissimilatory sulfite reductase beta subunit: dsrB (C4901_06770); dissimilatory sulfite reductase flavoprotein subunit: C4901_06805.
  Trinitrotoluene => 4-Hydroxylamino-2,6-dinitrotoluene. Trinitrotoluene + 2 NADH + 2 H+ <=> 4-Hydroxylamino-2,6-dinitrotoluene + 2 NAD+ + H2O (R08017, EC 1.-.-.-). Catalysed by N-ethylmaleimide reductase: C4901_05335.
  Trinitrotoluene => 2-Hydroxylamino-4,6-dinitrotoluene. Trinitrotoluene + 2 NADH + 2 H+ <=> 2-Hydroxylamino-4,6-dinitrotoluene + 2 NAD+ + H2O (R08042, EC 1.-.-.-). Catalysed by N-ethylmaleimide reductase: C4901_05335.

This pathway is Nitrotoluene degradation - Acidiferrobacter sp. SPIII_3.
KEGG pathway acii00633
Class: Metabolism > Xenobiotics biodegradation and metabolism
